144184.3 (emmamglass/ProbioticsAndWomensHealth): Glycerolipid metabolism
Organism: Corynebacterium afermentans subsp. lipophilum
9 reactions and 15 genes.
The model file names no subsystems; reactions are grouped by the subsystem or pathway that their identifiers have in BiGG, VMH, KEGG or MetaCyc, so a group may be only a fragment of its pathway.
Gene identifiers with a prefix, such as gor:KTR9_0207, appear to be sequence matches in KEGG and can belong to other species.

1. Acyl-Coa:1,2-Diacyl-Sn-Glycerol O-Acyltransferase, EC 2.3.1.20
   CoA + Triglyceride <-> 1,2-Diacyl-sn-glycerol + Acyl-CoA  (cytosol)
   Genes: gor:KTR9_0207 or cuv:CUREI_00910 or cgv:CGLAU_05725 or cii:CIMIT_01180 or cuv:CUREI_10465

2. Diacylglycerol Acylhydrolase, EC 3.1.1.3, 3.1.1.79
   H2O + 1,2-Diacyl-sn-glycerol <-> Glyceride + Carboxylic acid + H+  (cytosol)
   Genes: cii:CIMIT_10835

3. ATP:1,2-diacylglycerol 3-phosphotransferase, EC 2.7.1.107
   ATP + 1,2-Diacyl-sn-glycerol <-> ADP + H+ + 1,2-diacyl-sn-glycerol 3-phosphate  (cytosol)
   Genes: bcn:Bcen_1660 or csan:E3227_09540

4. Triacylglycerol acylhydrolase, EC 3.1.1.3
   H2O + Triglyceride <-> 1,2-Diacyl-sn-glycerol + Fatty acid + H+  (cytosol)
   Genes: cii:CIMIT_10835

5. D-Glyceraldehyde:Nad+ Oxidoreductase, EC 1.2.1.3
   H2O + NAD + D-Glyceraldehyde -> NADH + 2 H+ + Glycerate  (cytosol)
   Genes: sld:T261_0279

6. ATP:glycerone phosphotransferase, EC 2.7.1.29
   ATP + Glycerone <-> ADP + H+ + Glycerone-phosphate  (cytosol)
   Genes: cee:CENDO_00155

7. Sn-Glycerol-3-Phosphate Phosphohydrolase, EC 3.1.3.21
   Glycerol-3-phosphate + H2O -> Glycerol + Phosphate  (cytosol)
   Genes: goq:ACH46_11765 or sace:GIY23_11315 or cuv:CUREI_05815

8. Glycerol:Nad+ 2-Oxidoreductase, EC 1.1.1.6
   NAD + Glycerol <-> NADH + H+ + Glycerone  (cytosol)
   Genes: cuv:CUREI_05005

9. ATP:glycerol 3-phosphotransferase, EC 2.7.1.30
   ATP + Glycerol <-> ADP + H+ + Glycerol-3-phosphate  (cytosol)
   Genes: cii:CIMIT_11150

Genes: gor:KTR9_0207, cuv:CUREI_00910, cgv:CGLAU_05725, cii:CIMIT_01180, cuv:CUREI_10465, cee:CENDO_00155, cii:CIMIT_10835, goq:ACH46_11765, sace:GIY23_11315, cuv:CUREI_05815, cuv:CUREI_05005, cii:CIMIT_11150, bcn:Bcen_1660, csan:E3227_09540, sld:T261_0279